Apoptosis - Papio anubis (olive baboon)
KEGG pathway panu04210
Organism: Papio anubis (olive baboon) (Eukaryotes > Animals > Mammals > Primates)
Projected from a reference pathway through KEGG orthologs, so not all of it need apply to this organism.
Class: Cellular Processes > Cell growth and death

Apoptosis is a genetically programmed process for the elimination of damaged or redundant cells by activation of caspases (aspartate-specific cysteine proteases). The onset of apoptosis is controlled by numerous interrelating processes. The 'extrinsic' pathway involves stimulation of members of the tumor necrosis factor (TNF) receptor subfamily, such as TNFRI, CD95/Fas or TRAILR (death receptors), located at the cell surface, by their specific ligands, such as TNF-alpha, FasL or TRAIL, respectively. The 'intrinsic' pathway is activated mainly by non-receptor stimuli, such as DNA damage, ER stress, metabolic stress, UV radiation or growth-factor deprivation. The central event in the 'intrinsic' pathway is the mitochondrial outer membrane permeabilization (MOMP), which leads to the release of cytochrome c. These two pathways converge at the level of effector caspases, such as caspase-3 and caspase-7. The third major pathway is initiated by the constituents of cytotoxic granules (e.g. Perforin and Granzyme B) that are released by CTLs (cytotoxic T-cells) and NK (natural killer) cells. Granzyme B, similarly to the caspases, cleaves its substrates after aspartic acid residues, suggesting that this protease has the ability to activate members of the caspase family directly. It is the balance between the pro-apoptotic and anti-apoptotic signals that eventually determines whether cells will undergo apoptosis, survive or proliferate. TNF family of ligands activates anti-apoptotic or cell-survival signals as well as apoptotic signals. NGF and Interleukin-3 promotes the survival, proliferation and differentiation of neurons or hematopoietic cells, respectively. Withdrawal of these growth factors leads to cell death, as described above.

Interactions and regulation (reference wiring, genes placed by orthology):
Key: -> activation, -| inhibition, => induced expression, =| repressed expression, --- binding, -+- dissociation, ..> indirect effect, -/- lost interaction, ... state change.
TNFSF10 -> TNFRSF10B/TNFRSF10A
TNFRSF10B/TNFRSF10A -> FADD
FADD -> CASP8; CASP10
CASP10 -> BID
CASP8 -> CASP6; CASP3; CASP7; BID
CASP6 -| LMNA/LMNB1/116271713 [LMNB]; ACTG1/ACTB/110741987 [ACTB_G1]
CASP7 -| PARP1 group (PARP1, PARP2, PARP3, PARP4); ACTG1/ACTB/110741987 [ACTB_G1]
CASP3 -| SPTAN1; PARP1 group; DFFA; ACTG1/ACTB/110741987 [ACTB_G1]
DAXX -> MAP3K5
MAP3K5 -> MAPK10/MAPK8/MAPK9 (phosphorylation)
MAPK10/MAPK8/MAPK9 -| BCL2L1; BCL2 (phosphorylation)
MAPK10/MAPK8/MAPK9 -> BID
MAPK10/MAPK8/MAPK9 -> BAD; JUN; FOS (phosphorylation)
BAD -| BCL2
BCL2 -| BAK1
BCL2L1 -| BAK1
FOS => TP53; FASLG; BCL2L11; HRK
JUN => TP53; FASLG; BCL2L11; HRK
CFLAR -| CASP8; CASP10
the complex of TRAF2 + ERN1 -> MAP3K5
EIF2AK3 phosphorylates EIF2S1
EIF2S1 -> ATF4
ATF4 => DDIT3
DDIT3 -| BCL2L1; BCL2 (indirect effect)
Calcium cation -> CAPN1/CAPN2
CAPN1/CAPN2 -> 101005329 [CASP12]
101005329 [CASP12] -> CASP3; CASP7
NOL3 =| CASP8
101000503 [GZMB] -| TUBAL3 group (TUBAL3, TUBA8, 101006121 [TUBA], 101017171 [TUBA], 101018365 [TUBA]); MCL1; LMNA/LMNB1/116271713 [LMNB]; PARP1 group; DFFA
101000503 [GZMB] -> CASP3; CASP7; CASP8; BID
TNFRSF1A -> the complex of FADD + TRADD; the complex of TRAF2 + RIPK1 + TRADD
the complex of FADD + TRADD -> CASP8; CASP10
TRAF2 -> DAB2IP; MAP3K14
DAB2IP -> MAP3K5
MAP3K14 -> CHUK/IKBKB (phosphorylation)
CHUK/IKBKB phosphorylates NFKBIA
NFKBIA -+- NFKB1/RELA
NFKB1/RELA => PTPN13; CFLAR; BIRC3 group (BIRC3, BIRC2, XIAP, BIRC5, 100998457 [XIAP]); GADD45G/GADD45B/GADD45A; TRAF1/TRAF2; BCL2L1; BCL2A1
the complex of CASP2 + PIDD1 -> BID
CTSB group (CTSB, CTSC, CTSD, CTSF, CTSH, CTSK, CTSL, CTSO, CTSS, CTSV, CTSW, CTSZ, 116269989 [CTSL]) -| BCL2L1; BCL2; BIRC3 group
CTSB group -> BID
BIRC3 group -| CASP9; CASP3; CASP7
CASP9 -| PARP1 group
CASP9 -> CASP6; CASP3; CASP7
MCL1 -| BCL2L11
BCL2L11 -| BCL2L1; BCL2
DIABLO -| BIRC3 group
SEPTIN4 -| BIRC3 group
HTRA2 -| BIRC3 group
ATM -> TP53 (phosphorylation)
TP53 => BAK1; PIDD1; BID; APAF1; TNFRSF10B/TNFRSF10A; BBC3; PMAIP1
PMAIP1 -| BCL2; BCL2L1
BBC3 -| BCL2; BCL2L1
100997503 [CYC] group (100997503 [CYC], 100997529 [CYC], 101008579 [CYC], 101014039 [CYC], 101014473 [CYC], 101019410 [CYC], 101020480 [CYC], 101021327 [CYC], 101021349 [CYC], 101025906 [CYC], 103878393 [CYC], 108582823 [CYC]) -> CASP9
100997503 [CYC] group --- APAF1
APAF1 -> CASP9
NGF -> NTRK1
NTRK1 -> PIK3CD group (PIK3CD, PIK3CA, PIK3CB, PIK3R1, PIK3R3, PIK3R2); HRAS/KRAS/NRAS (indirect effect)
HRAS/KRAS/NRAS -> RAF1
RAF1 -> MAP2K1/MAP2K2 (phosphorylation)
MAP2K1/MAP2K2 -> MAPK3/MAPK1 (phosphorylation)
MAPK3/MAPK1 => BCL2 (indirect effect)
PIK3CD group -> Phosphatidylinositol-3,4,5-trisphosphate
Phosphatidylinositol-3,4,5-trisphosphate -> PDPK1
PDPK1 -> AKT2/AKT3/AKT1 (phosphorylation)
AKT2/AKT3/AKT1 -| BAD (phosphorylation)
AKT2/AKT3/AKT1 -> CHUK/IKBKB (phosphorylation)
IL3 -> CSF2RB/101000289 [IL3RA]
CSF2RB/101000289 [IL3RA] -> HRAS/KRAS/NRAS
CSF2RB/101000289 [IL3RA] -> PIK3CD group (indirect effect)

Genes:
IL3 (100137199): interleukin-3 precursor [K04736]
CTSD (100137367): cathepsin D precursor [K01379; EC 3.4.23.5]
AKT2 (100381179): RAC-beta serine/threonine-protein kinase [K04456; EC 2.7.11.1]
PIK3R1 (100510873): phosphatidylinositol 3-kinase regulatory subunit alpha isoform X4 [K02649]
DAB2IP (100997178): disabled homolog 2-interacting protein isoform X4 [K19901]
BIRC3 (100997299): baculoviral IAP repeat-containing protein 3 isoform X1 [K16060]
GADD45G (100997308): growth arrest and DNA damage-inducible protein GADD45 gamma [K04402]
ACTG1 (100997319): actin, cytoplasmic 2 [K05692]
100997503: cytochrome c [K08738]
100997529: cytochrome c [K08738]
AKT3 (100997634): RAC-gamma serine/threonine-protein kinase isoform X1 [K04456; EC 2.7.11.1]
LMNA (100998097): lamin [K12641]
NGF (100998449): beta-nerve growth factor isoform X2 [K02582]
100998457: LOW QUALITY PROTEIN: baculoviral IAP repeat-containing protein 8 [K04725; EC 2.3.2.27]
CHUK (100998877): inhibitor of nuclear factor kappa-B kinase subunit alpha isoform X1 [K04467; EC 2.7.11.10]
CASP7 (100999117): caspase-7 isoform X1 [K04397; EC 3.4.22.60]
PARP2 (100999337): poly [ADP-ribose] polymerase 2 [K10798, K28005; EC 2.4.2.-, 2.4.2.30]
HTRA2 (100999628): serine protease HTRA2, mitochondrial isoform X1 [K08669; EC 3.4.21.108]
BAK1 (101000115): bcl-2 homologous antagonist/killer isoform X2 [K14021]
DIABLO (101000195): diablo homolog, mitochondrial isoform X2 [K10522]
FASLG (101000210): tumor necrosis factor ligand superfamily member 6 [K04389]
101000289: interleukin 3 receptor alpha [K04737]
AKT1 (101000402): RAC-alpha serine/threonine-protein kinase isoform X1 [K04456; EC 2.7.11.1]
101000503: granzyme B [K01353; EC 3.4.21.79]
TUBAL3 (101001204): tubulin alpha chain-like 3 [K07374]
TRAF1 (101001256): TNF receptor-associated factor 1 [K03172]
ITPR3 (101001272): inositol 1,4,5-trisphosphate receptor type 3 isoform X1 [K04960]
DDIT3 (101001462): DNA damage-inducible transcript 3 protein isoform X2 [K04452]
ERN1 (101001514): serine/threonine-protein kinase/endoribonuclease IRE1 isoform X1 [K08852; EC 2.7.11.1, 3.1.26.-]
DFFB (101002048): DNA fragmentation factor subunit beta isoform X1 [K02311; EC 3.-.-.-]
PIK3CD (101002278): LOW QUALITY PROTEIN: phosphatidylinositol 4,5-bisphosphate 3-kinase catalytic subunit delta isoform [K00922; EC 2.7.1.153]
TNFRSF10B (101002483): tumor necrosis factor receptor superfamily member 10B isoform X2 [K04722]
MAP3K5 (101002917): mitogen-activated protein kinase kinase kinase 5 isoform X1 [K04426; EC 2.7.11.25]
PIK3R3 (101002971): phosphatidylinositol 3-kinase regulatory subunit gamma isoform X1 [K02649]
HRAS (101002992): GTPase HRas isoform X2 [K02833]
MAP2K2 (101004074): dual specificity mitogen-activated protein kinase kinase 2 isoform X1 [K04369; EC 2.7.12.2]
TNFRSF10A (101004108): tumor necrosis factor receptor superfamily member 10A isoform X1 [K04722]
AIFM1 (101004691): apoptosis-inducing factor 1, mitochondrial isoform X1 [K04727; EC 1.-.-.-]
PIK3CA (101004976): phosphatidylinositol 4,5-bisphosphate 3-kinase catalytic subunit alpha isoform isoform X1 [K00922; EC 2.7.1.153]
MAPK10 (101005010): mitogen-activated protein kinase 10 isoform X3 [K04440; EC 2.7.11.24]
CTSH (101005151): pro-cathepsin H isoform X1 [K01366; EC 3.4.22.16]
101005329: LOW QUALITY PROTEIN: caspase-12 [K04741; EC 3.4.22.-]
101006121: tubulin alpha-4A chain isoform X2 [K07374]
BIRC5 (101006161): baculoviral IAP repeat-containing protein 5 [K08731]
PTPN13 (101006174): tyrosine-protein phosphatase non-receptor type 13 [K02374]
CFLAR (101006231): CASP8 and FADD-like apoptosis regulator isoform X1 [K04724]
CASP2 (101006276): caspase-2 isoform X1 [K02186; EC 3.4.22.55]
PDPK1 (101006436): 3-phosphoinositide-dependent protein kinase 1 [K06276; EC 2.7.11.1]
CTSZ (101006441): cathepsin Z [K08568; EC 3.4.18.1]
TP53 (101006608): cellular tumor antigen p53 [K04451]
TRADD (101006641): tumor necrosis factor receptor type 1-associated DEATH domain protein isoform X2 [K03171]
MAPK3 (101006756): mitogen-activated protein kinase 3 isoform X1 [K04371; EC 2.7.11.24]
CTSB (101007225): cathepsin B isoform X1 [K01363; EC 3.4.22.1]
EIF2AK3 (101007255): eukaryotic translation initiation factor 2-alpha kinase 3 isoform X1 [K08860; EC 2.7.11.1]
PIDD1 (101007492): p53-induced death domain-containing protein 1 isoform X2 [K10130]
MAP2K1 (101008394): dual specificity mitogen-activated protein kinase kinase 1 isoform X1 [K04368; EC 2.7.12.2]
101008579: cytochrome c [K08738]
BID (101008656): BH3-interacting domain death agonist isoform X1 [K04726]
PIK3CB (101008699): phosphatidylinositol 4,5-bisphosphate 3-kinase catalytic subunit beta isoform isoform X1 [K00922; EC 2.7.1.153]
NOL3 (101008861): nucleolar protein 3 isoform X2 [K28177]
RAF1 (101009029): RAF proto-oncogene serine/threonine-protein kinase isoform X1 [K04366; EC 2.7.11.1]
DFFA (101009129): DNA fragmentation factor subunit alpha isoform X1 [K02310]
CASP8 (101009470): caspase-8 isoform X1 [K04398; EC 3.4.22.61]
CSF2RB (101009794): cytokine receptor common subunit beta isoform X1 [K04738]
CASP9 (101009907): caspase-9 isoform X1 [K04399; EC 3.4.22.62]
PARP1 (101009923): poly [ADP-ribose] polymerase 1 [K24070; EC 2.4.2.30]
PIK3R2 (101009981): phosphatidylinositol 3-kinase regulatory subunit beta [K02649]
CTSW (101010537): cathepsin W isoform X2 [K08569; EC 3.4.22.-]
BCL2L11 (101010652): bcl-2-like protein 11 isoform X1 [K16341]
TUBA8 (101010758): tubulin alpha-8 chain isoform X1 [K07374]
JUN (101010894): transcription factor AP-1 [K04448]
BCL2A1 (101011095): bcl-2-related protein A1 [K02162]
RIPK1 (101011511): receptor-interacting serine/threonine-protein kinase 1 isoform X2 [K02861; EC 2.7.11.1]
CASP10 (101011831): caspase-10 isoform X1 [K04400; EC 3.4.22.63]
MAPK1 (101012041): mitogen-activated protein kinase 1 [K04371; EC 2.7.11.24]
GADD45B (101012106): growth arrest and DNA damage-inducible protein GADD45 beta isoform X2 [K04402]
BAD (101012551): bcl2-associated agonist of cell death [K02158]
NTRK1 (101012772): high affinity nerve growth factor receptor isoform X1 [K03176; EC 2.7.10.1]
ATF4 (101013627): cyclic AMP-dependent transcription factor ATF-4 [K04374]
PMAIP1 (101013691): phorbol-12-myristate-13-acetate-induced protein 1 isoform X2 [K10131]
TNFRSF1A (101013835): tumor necrosis factor receptor superfamily member 1A [K03158]
101014039: cytochrome c [K08738]
101014473: cytochrome c [K08738]
GADD45A (101014806): growth arrest and DNA damage-inducible protein GADD45 alpha [K04402]
PRF1 (101015146): perforin-1 [K07818]
CTSL (101015663): cathepsin L1 [K01365; EC 3.4.22.15]
SEPTIN4 (101015908): septin-4 isoform X2 [K16943]
IKBKB (101016447): inhibitor of nuclear factor kappa-B kinase subunit beta isoform X5 [K07209; EC 2.7.11.10]
TNFSF10 (101016626): tumor necrosis factor ligand superfamily member 10 [K04721]
RELA (101017078): transcription factor p65 isoform X1 [K04735]
101017171: LOW QUALITY PROTEIN: tubulin alpha chain [K07374]
ITPR1 (101017317): inositol 1,4,5-trisphosphate receptor type 1 isoform X1 [K04958]
FADD (101017433): FAS-associated death domain protein [K02373]
KRAS (101017528): GTPase KRas isoform X2 [K07827]
CTSC (101017791): dipeptidyl peptidase 1 isoform X1 [K01275; EC 3.4.14.1]
TRAF2 (101017914): LOW QUALITY PROTEIN: TNF receptor-associated factor 2 [K03173; EC 2.3.2.27]
MCL1 (101018141): induced myeloid leukemia cell differentiation protein Mcl-1 isoform X1 [K02539]
101018365: tubulin alpha-1C chain isoform X1 [K07374]
101019410: cytochrome c [K08738]
BCL2L1 (101019436): bcl-2-like protein 1 isoform X1 [K04570]
PARP3 (101019467): protein mono-ADP-ribosyltransferase PARP3 isoform X1 [K10798; EC 2.4.2.-]
PARP4 (101019495): protein mono-ADP-ribosyltransferase PARP4 [K10798; EC 2.4.2.-]
MAPK8 (101019884): mitogen-activated protein kinase 8 isoform X1 [K04440; EC 2.7.11.24]
LMNB1 (101020340): lamin-B1 [K07611]
101020480: cytochrome c [K08738]
FOS (101021141): proto-oncogene c-Fos isoform X1 [K04379]
101021327: cytochrome c [K08738]
101021349: cytochrome c [K08738]
CTSS (101021545): cathepsin S isoform X1 [K01368; EC 3.4.22.27]
ATM (101021695): serine-protein kinase ATM isoform X1 [K04728; EC 2.7.11.1]
BBC3 (101021738): bcl-2-binding component 3 isoform X1 [K10132]
CAPN2 (101022030): calpain-2 catalytic subunit isoform X1 [K03853; EC 3.4.22.53]
CTSK (101022150): cathepsin K [K01371; EC 3.4.22.38]
MAPK9 (101022320): mitogen-activated protein kinase 9 isoform X1 [K04440; EC 2.7.11.24]
HRK (101022502): activator of apoptosis harakiri [K02512]
XIAP (101022825): E3 ubiquitin-protein ligase XIAP [K04725; EC 2.3.2.27]
ITPR2 (101023200): inositol 1,4,5-trisphosphate receptor type 2 isoform X1 [K04959]
APAF1 (101023208): apoptotic protease-activating factor 1 isoform X1 [K02084]
CTSO (101023507): cathepsin O [K01374; EC 3.4.22.42]
CASP3 (101023728): caspase-3 isoform X2 [K02187; EC 3.4.22.56]
NFKBIA (101023751): NF-kappa-B inhibitor alpha [K04734]
ENDOG (101024288): endonuclease G, mitochondrial [K01173]
CASP6 (101024310): caspase-6 isoform X1 [K04396; EC 3.4.22.59]
CTSV (101024395): cathepsin L2 [K01375; EC 3.4.22.43]
MAP3K14 (101024657): mitogen-activated protein kinase kinase kinase 14 [K04466; EC 2.7.11.25]
CTSF (101024857): LOW QUALITY PROTEIN: cathepsin F [K01373; EC 3.4.22.41]
EIF2S1 (101025391): eukaryotic translation initiation factor 2 subunit 1 [K03237]
CAPN1 (101025437): calpain-1 catalytic subunit isoform X1 [K01367; EC 3.4.22.52]
101025906: cytochrome c [K08738]
DAXX (101025952): death domain-associated protein 6 isoform X3 [K02308]
BCL2 (101026183): apoptosis regulator Bcl-2 isoform X3 [K02161]
NRAS (101026253): GTPase NRas isoform X2 [K07828]
SPTAN1 (101026398): spectrin alpha chain, non-erythrocytic 1 isoform X10 [K06114]
BIRC2 (101026503): baculoviral IAP repeat-containing protein 2 isoform X2 [K16060]
NFKB1 (101026781): nuclear factor NF-kappa-B p105 subunit isoform X6 [K02580]
ACTB (101026869): actin, cytoplasmic 1 [K05692]
103878393: cytochrome c [K08738]
108582823: cytochrome c [K08738]
110741987: LOW QUALITY PROTEIN: actin-like [K05692]
116269989: LOW QUALITY PROTEIN: putative inactive cathepsin L-like protein CTSL3P [K01365; EC 3.4.22.15]
116271713: lamin B [K07611]

Compounds on the reference map, across all species:
Hydrogen peroxide; Calcium cation; Sphingosine; Phosphatidylinositol-3,4,5-trisphosphate

Related pathways:
MAPK signaling pathway; Calcium signaling pathway; NF-kappa B signaling pathway; p53 signaling pathway; Protein processing in endoplasmic reticulum; PI3K-Akt signaling pathway; Natural killer cell mediated cytotoxicity; TNF signaling pathway
